Cell division > DNA replication > preinitiation > origin recognition complex > component ORC1
Lotus japonicus, MapMan bin assignment (MapMan store resource 543)

Identifier: 13.1.1.1.1
Parent bin: Cell division > DNA replication > preinitiation > origin recognition complex

Genes assigned to this bin (1):
- lotjagi3g1v0287800
